# Secondary Metabolites: Glyoxylate Cycle (SMP0443276)

Organism: Escherichia coli (strain K12 / MC4100 / BW2952)
Category: Metabolite Pathway / Metabolic
Propagated by homology from SMP0000983

## Reactions among these elements
1. Oxalacetic acid => Citric acid
2. cis-Aconitic acid => trans-Aconitic acid

## Proteins
3-isopropylmalate dehydratase large subunit (leuC, P0A6A6); D-cysteine desulfhydrase (dcyD, P76316)

## Compounds and other labels in the diagram
Acetyl-CoA; cis-Aconitic acid; Citric acid; Coenzyme A; Glyoxylic acid; Hydrogen Ion; Hydroxypropanedioic acid; Isocitric acid; L-Malic acid; Magnesium; NAD; NADH; Oxalacetic acid; Protein; Succinic acid; trans-Aconitic acid; Water

## Summary
The glyoxylate cycle starts with the interaction of Acetyl-Coa with a water molecule and Oxalacetic acid interact through a Citrate synthase resulting in a release of a coenzyme a and citric acid. The citric acid gets dehydrated through a citrate hydro-lyase resulting in the release of a water molecule and cis-Aconitic acid. The cis-Aconitic acid is then hydrated in an reversible reaction through an aconitate hydratase resulting in an Isocitric acid. The isocitric acid then interacts in a reversible reaction through isocitrate lyase resulting in the release of a succinic acid and a glyoxylic acid. The glyoxylic acid then reacts in a reversible reaction with an acetyl-coa, and a water molecule in a reversible reaction, resulting in a release of a coenzyme A, a hydrogen ion and an L-malic acid. The L-malic acid interacts in a reversible reaction through a NAD driven malate dehydrogenase resulting in the release of NADH, a hydrogen ion and an Oxalacetic acid.